# Protein biosynthesis > organelle machinery > plastidial ribosome > small ribosomal subunit proteome

Organism: Pisum sativum
Source: MapMan bin assignment (PLAZA 5.0)

Protein biosynthesis > organelle machinery > plastidial ribosome > small ribosomal subunit proteome > component psRPS1 (1):
- Psat1g162760

Protein biosynthesis > organelle machinery > plastidial ribosome > small ribosomal subunit proteome > component psRPS10 (1):
Psat5g170120

Protein biosynthesis > organelle machinery > plastidial ribosome > small ribosomal subunit proteome > component psRPS11 (4):
Psat3g134280, Psat4g041080, Psat5g206520, Psat6g111040

Protein biosynthesis > organelle machinery > plastidial ribosome > small ribosomal subunit proteome > component psRPS13 or mtRPS13 (2):
Psat7g162680, Psat5g134240

Protein biosynthesis > organelle machinery > plastidial ribosome > small ribosomal subunit proteome > component psRPS2 (4):
Psat2g044400, Psat2g044440, Psat4g062520, Psat6g219440

Protein biosynthesis > organelle machinery > plastidial ribosome > small ribosomal subunit proteome > component psRPS20 (1):
Psat4g136440

Protein biosynthesis > organelle machinery > plastidial ribosome > small ribosomal subunit proteome > component psRPS21 or mtRPS21 (2):
Psat4g062640, Psat3g169680

Protein biosynthesis > organelle machinery > plastidial ribosome > small ribosomal subunit proteome > component psPSRP2 (1):
Psat0s2674g0040

Protein biosynthesis > organelle machinery > plastidial ribosome > small ribosomal subunit proteome > component psPSRP3 (1):
- Psat1g046480

Protein biosynthesis > organelle machinery > plastidial ribosome > small ribosomal subunit proteome > component psPSRP4 (1):
Psat7g246120

Protein biosynthesis > organelle machinery > plastidial ribosome > small ribosomal subunit proteome > component psRPS3 (3):
- Psat4g046880
- Psat5g168200
- Psat3g190920

Protein biosynthesis > organelle machinery > plastidial ribosome > small ribosomal subunit proteome > component psRPS5 (1):
Psat7g115360

Protein biosynthesis > organelle machinery > plastidial ribosome > small ribosomal subunit proteome > component psRPS6 (1):
Psat7g023960

Protein biosynthesis > organelle machinery > plastidial ribosome > small ribosomal subunit proteome > component psRPS7 (4):
Psat1g055680, Psat5g286080, Psat5g304360, Psat6g178720

Protein biosynthesis > organelle machinery > plastidial ribosome > small ribosomal subunit proteome > component psRPS9 (1):
Psat6g010760

Identifier: 17.7.2.2
Parent bin: Protein biosynthesis > organelle machinery > plastidial ribosome
Child terms with annotated genes: Protein biosynthesis > organelle machinery > plastidial ribosome > small ribosomal subunit proteome > component psRPS1 (1); Protein biosynthesis > organelle machinery > plastidial ribosome > small ribosomal subunit proteome > component psRPS10 (1); Protein biosynthesis > organelle machinery > plastidial ribosome > small ribosomal subunit proteome > component psRPS11 (4); Protein biosynthesis > organelle machinery > plastidial ribosome > small ribosomal subunit proteome > component psRPS13 or mtRPS13 (2); Protein biosynthesis > organelle machinery > plastidial ribosome > small ribosomal subunit proteome > component psRPS2 (4); Protein biosynthesis > organelle machinery > plastidial ribosome > small ribosomal subunit proteome > component psRPS20 (1); Protein biosynthesis > organelle machinery > plastidial ribosome > small ribosomal subunit proteome > component psRPS21 or mtRPS21 (2); Protein biosynthesis > organelle machinery > plastidial ribosome > small ribosomal subunit proteome > component psPSRP2 (1); Protein biosynthesis > organelle machinery > plastidial ribosome > small ribosomal subunit proteome > component psPSRP3 (1); Protein biosynthesis > organelle machinery > plastidial ribosome > small ribosomal subunit proteome > component psPSRP4 (1); Protein biosynthesis > organelle machinery > plastidial ribosome > small ribosomal subunit proteome > component psRPS3 (3); Protein biosynthesis > organelle machinery > plastidial ribosome > small ribosomal subunit proteome > component psRPS5 (1); Protein biosynthesis > organelle machinery > plastidial ribosome > small ribosomal subunit proteome > component psRPS6 (1); Protein biosynthesis > organelle machinery > plastidial ribosome > small ribosomal subunit proteome > component psRPS7 (4); Protein biosynthesis > organelle machinery > plastidial ribosome > small ribosomal subunit proteome > component psRPS9 (1)
